model_violacein_o2 (27410/group-assignment-2021-group_1_vibrio_natriegens_2021): Histidine metabolism
Organism: Vibrio natriegens NBRC 15636 = ATCC 14048 = DSM 759
14 reactions and 13 genes.
The model file names no subsystems; reactions are grouped by the subsystem or pathway that their identifiers have in BiGG, VMH, KEGG or MetaCyc, so a group may be only a fragment of its pathway.

1. Phosphoribosylpyrophosphate synthetase (PRPPS), EC 2.7.6.1
   ATP + Alpha-D-Ribose 5-phosphate ⇌ AMP + H+ + 5-Phospho-alpha-D-ribose 1-diphosphate  (cytosol)
   Genes: WP_014231062.1

2. ATP phosphoribosyltransferase (ATPPRT), EC 2.4.2.17
   ATP + 5-Phospho-alpha-D-ribose 1-diphosphate → Diphosphate + 1-(5-Phosphoribosyl)-ATP  (cytosol)
   Genes: WP_014231486.1

3. Phosphoribosyl-ATP pyrophosphatase (PRATPP), EC 3.6.1.31
   H2O + 1-(5-Phosphoribosyl)-ATP → H+ + Diphosphate + 1-(5-Phosphoribosyl)-AMP  (cytosol)
   Genes: WP_014231493.1

4. Phosphoribosyl-AMP cyclohydrolase (PRAMPC), EC 3.5.4.19
   H2O + 1-(5-Phosphoribosyl)-AMP → 1-(5-Phosphoribosyl)-5-[(5-phosphoribosylamino)methylideneamino]imidazole-4-carboxamide  (cytosol)
   Genes: WP_014231493.1

5. 1-(5-phosphoribosyl)-5-[(5-phosphoribosylamino)methylideneamino)imidazole-4-carboxamide isomerase (PRMICI), EC 5.3.1.16
   1-(5-Phosphoribosyl)-5-[(5-phosphoribosylamino)methylideneamino]imidazole-4-carboxamide ⇌ 5-[(5-phospho-1-deoxyribulos-1-ylamino)methylideneamino]-1-(5-phosphoribosyl)imidazole-4-carboxamide  (cytosol)
   Genes: WP_014231491.1

6. Imidazole-glycerol-3-phosphate synthase (IG3PS), EC 4.1.3.-
   L-Glutamine + 5-[(5-phospho-1-deoxyribulos-1-ylamino)methylideneamino]-1-(5-phosphoribosyl)imidazole-4-carboxamide → 5-Amino-1-(5-Phospho-D-ribosyl)imidazole-4-carboxamide + D-erythro-1-(Imidazol-4-yl)glycerol 3-phosphate + L-Glutamate + H+  (cytosol)
   Genes: WP_014231492.1 and WP_020332950.1

7. Imidazoleglycerol-phosphate dehydratase (IGPDH), EC 4.2.1.19
   D-erythro-1-(Imidazol-4-yl)glycerol 3-phosphate → H2O + 3-(Imidazol-4-yl)-2-oxopropyl phosphate  (cytosol)
   Genes: WP_014231489.1

8. Histidinol-phosphate transaminase (HSTPT), EC 2.6.1.9
   L-Glutamate + 3-(Imidazol-4-yl)-2-oxopropyl phosphate → 2-Oxoglutarate + L-Histidinol phosphate  (cytosol)
   Genes: WP_020332949.1

9. Histidinol-phosphatase (HISTP), EC 3.1.3.15
   H2O + L-Histidinol phosphate → L-Histidinol + Phosphate  (cytosol)
   Genes: WP_014231489.1

10. Histidinol dehydrogenase (HISTD), EC 1.1.1.23
   H2O + L-Histidinol + 2 Nicotinamide adenine dinucleotide → 3 H+ + L-Histidine + 2 Nicotinamide adenine dinucleotide - reduced  (cytosol)
   Genes: WP_020332948.1

11. Histidase r (HISDr), EC 4.3.1.3
   L-Histidine → Ammonium + Urocanate  (cytosol)
   Genes: WP_020334089.1

12. Urocanase (URCN), EC 4.2.1.49
   H2O + Urocanate → 4-Imidazolone-5-propanoate  (cytosol)
   Genes: WP_020334090.1

13. Imidazolonepropionase (IZPN), EC 3.5.2.7
   H2O + 4-Imidazolone-5-propanoate → H+ + N-Formimidoyl-L-glutamate  (cytosol)
   Genes: WP_014231607.1

14. Formimidoylglutamase (FGLU), EC 3.5.3.8
   H+ + H2O + N-Formimidoyl-L-glutamate → L-Glutamate + Formamide  (cytosol)
   Genes: WP_020333029.1

Genes: WP_014231486.1, WP_020333029.1, WP_020334089.1, WP_020332948.1, WP_014231489.1, WP_020332949.1, WP_014231492.1, WP_020332950.1, WP_014231607.1, WP_014231493.1, WP_014231491.1, WP_014231062.1, WP_020334090.1